# Arginine biosynthesis - Flammeovirga yaeyamensis
KEGG pathway fya00220
Organism: Flammeovirga yaeyamensis (Prokaryotes > Bacteria > Bacteroidota > Flammeovirga)
Genes are placed on KEGG's reference pathway by orthology. The organism may not use every step.
Class: Metabolism > Amino acid metabolism

[Arginine biosynthesis, glutamate => acetylcitrulline => arginine (module M00845, partly present)]
1. L-Glutamate => N-Acetyl-L-glutamate. Reaction R00259. No gene is listed for this step.
2. N-Acetyl-L-glutamate => N-Acetyl-L-glutamate 5-phosphate. ATP + N-Acetyl-L-glutamate <=> ADP + N-Acetyl-L-glutamate 5-phosphate (R02649, EC 2.7.2.8). Catalysed by acetylglutamate kinase: argB (KMW28_05900).
3. N-Acetyl-L-glutamate 5-phosphate => N-Acetyl-L-glutamate 5-semialdehyde. N-Acetyl-L-glutamate 5-semialdehyde + Orthophosphate + NADP+ <=> N-Acetyl-L-glutamate 5-phosphate + NADPH + H+ (R03443, EC 1.2.1.38). Catalysed by N-acetyl-gamma-glutamyl-phosphate reductase: argC (KMW28_05885).
4. N-Acetyl-L-glutamate 5-semialdehyde => N-Acetylornithine. N-Acetylornithine + 2-Oxoglutarate <=> N-Acetyl-L-glutamate 5-semialdehyde + L-Glutamate (R02283, EC 2.6.1.11). Catalysed by acetylornithine/N-succinyldiaminopimelate aminotransferase: KMW28_05890.
5. N-Acetylornithine + Carbamoyl phosphate => N-Acetyl-L-citrulline. Reaction R07245. No gene is listed for this step.
6. N-Acetyl-L-citrulline => L-Citrulline. N-Acetyl-L-citrulline + H2O <=> Acetate + L-Citrulline (R09107, EC 3.5.1.16). Catalysed by acetylornithine deacetylase: KMW28_05905.
7. L-Citrulline + L-Aspartate => N-(L-Arginino)succinate. ATP + L-Citrulline + L-Aspartate <=> AMP + Diphosphate + N-(L-Arginino)succinate (R01954, EC 6.3.4.5). Catalysed by argininosuccinate synthase: argG (KMW28_05880).
8. N-(L-Arginino)succinate => L-Arginine + Fumarate. N-(L-Arginino)succinate <=> Fumarate + L-Arginine (R01086, EC 4.3.2.1). Catalysed by argininosuccinate lyase: argH (KMW28_05910).

[Ornithine-ammonia cycle (module M00978, partly present)]
1. Ammonia => L-Glutamine. ATP + L-Glutamate + Ammonia <=> ADP + Orthophosphate + L-Glutamine (R00253, EC 6.3.1.2). Catalysed by glutamine synthetase: KMW28_08395, KMW28_14110, KMW28_16430.
2. L-Glutamine => Carbamoyl phosphate. 2 ATP + L-Glutamine + HCO3- + H2O <=> 2 ADP + Orthophosphate + L-Glutamate + Carbamoyl phosphate (R00575, EC 6.3.5.5). Catalysed by carbamoyl-phosphate synthase large subunit: carB (KMW28_07880); carbamoyl-phosphate synthase small subunit: carA (KMW28_18265).
3. Carbamoyl phosphate => L-Citrulline. Reaction R01398. No gene is listed for this step.
4. L-Citrulline => N-(L-Arginino)succinate. Reaction R01954 (argG), as in step 7 of module M00845.
5. N-(L-Arginino)succinate => L-Arginine. Reaction R01086 (argH), as in step 8 of module M00845.
6. L-Arginine => CO2 + Ammonia. Reaction R13308. No gene is listed for this step.

[Further reactions]
- N-Acetylornithine => L-Ornithine. N-Acetylornithine + H2O <=> Acetate + L-Ornithine (R00669, EC 3.5.1.16). Catalysed by acetylornithine deacetylase: KMW28_05905.
- L-Arginine => L-Ornithine + Urea. L-Arginine + H2O <=> L-Ornithine + Urea (R00551, EC 3.5.3.1). Catalysed by arginase: rocF (KMW28_08405).
- L-Glutamate <=> Ammonia. L-Glutamate + NAD+ + H2O <=> 2-Oxoglutarate + Ammonia + NADH + H+ (R00243, EC 1.4.1.3). Catalysed by glutamate dehydrogenase (NAD(P)+): KMW28_04110.
- L-Glutamate <=> Ammonia. L-Glutamate + NADP+ + H2O <=> 2-Oxoglutarate + Ammonia + NADPH + H+ (R00248, EC 1.4.1.3, 1.4.1.4). Catalysed by glutamate dehydrogenase (NAD(P)+): KMW28_04110; glutamate dehydrogenase (NADP+): gdhA (KMW28_07010).
- L-Arginine <=> L-Citrulline. L-Arginine + H2O <=> L-Citrulline + Ammonia (R00552, EC 3.5.3.6). Catalysed by arginine deiminase: KMW28_14650.
- L-Glutamine => Ammonia. L-Glutamine + H2O <=> L-Glutamate + Ammonia (R00256, EC 3.5.1.2, 6.3.5.5). Catalysed by glutaminase: KMW28_22560; carbamoyl-phosphate synthase large subunit: carB; carbamoyl-phosphate synthase small subunit: carA.
- 2-Oxoglutarate => L-Glutamate. L-Aspartate + 2-Oxoglutarate <=> Oxaloacetate + L-Glutamate (R00355, EC 2.6.1.1). Catalysed by aspartate aminotransferase: KMW28_18525.
